Pathway: Peroxisome - Corynebacterium faecale
KEGG pathway cfac04146
Organism: Corynebacterium faecale (Prokaryotes > Bacteria > Actinomycetota > Corynebacterium)
The steps and any description are KEGG's general ones. This genome's genes are matched to them by orthology.
Class: Cellular Processes > Transport and catabolism

Genes
- fadD (CFAEC_01650): Long-chain-fatty-acid--CoA ligase [K01897; EC 6.2.1.3]
- CFAEC_10020: Long-chain-fatty-acid--CoA ligase FadD15 [K01897; EC 6.2.1.3]
- nudC (CFAEC_03380): NADH pyrophosphatase [K03426; EC 3.6.1.22]
- icd (CFAEC_02900): Isocitrate dehydrogenase [NADP] [K00031; EC 1.1.1.42]
- katE (CFAEC_00220): Catalase HPII [K03781; EC 1.11.1.6]
- katA (CFAEC_01110): Catalase [K03781; EC 1.11.1.6]
- sodC (CFAEC_10340): Superoxide dismutase [Cu-Zn] precursor [K04565; EC 1.15.1.1]
- sodA (CFAEC_12895): Superoxide dismutase [Mn] [K04564; EC 1.15.1.1]
